Glycerol degradation via glycerol kinase pathway in Copranaerobaculum intestinale

Class: Polyol metabolism. Proteins placed by automatic annotation (unreviewed entries).

Sub-pathway: sn-glycerol 3-phosphate from glycerol
Step 1 of 1: glycerol kinase (EC 2.7.1.30). Genes: glpK (GSF08_07125, A0A6N8UE92)
  glycerol + ATP = sn-glycerol 3-phosphate + ADP + H(+) [RHEA:21644]
